Organism: Candidatus Methylomirabilis limnetica. Proteins placed by automatic annotation (unreviewed entries).

Sub-pathway: UDP-alpha-D-glucuronate from UDP-alpha-D-glucose
Step 1 of 1: UDP-glucose 6-dehydrogenase (EC 1.1.1.22). Genes: CLG94_05430 (A0A2T4TYC7)
  UDP-alpha-D-glucose + 2 NAD(+) + H2O = UDP-alpha-D-glucuronate + 2 NADH + 3 H(+) [RHEA:23596]

Pathway: UDP-alpha-D-glucuronate biosynthesis (nucleotide-sugar biosynthesis) in Candidatus Methylomirabilis limnetica.
